Glycine, serine, alanine, and threonine metabolism in Streptococcus salivarius ERR2221359
Subsystem of AGORA2 Streptococcus salivarius ERR2221359, a genome-scale metabolic model of Streptococcus salivarius ERR2221359, version 2.01. It holds 11 reactions and 10 genes.

1. aspartate kinase, irreversible (ASPKi)
   L-aspartate + ATP → 4-Phospho-L-aspartate + ADP  (cytosol)
   Genes: ERR2221359.contigs.RAST.CDS.580

2. aspartate-semialdehyde dehydrogenase (ASAD), EC 1.2.1.11
   L-Aspartate 4-semialdehyde + NADP+ + phosphate ⇌ 4-Phospho-L-aspartate + H+ + NADPH  (cytosol)
   Genes: ERR2221359.contigs.RAST.CDS.568
   MetaNetX MNXR832

3. homoserine dehydrogenase (NADH) (HSDx), EC 1.1.1.3
   L-homoserine + NAD+ ⇌ L-Aspartate 4-semialdehyde + H+ + NADH  (cytosol)
   Genes: ERR2221359.contigs.RAST.CDS.672
   MetaNetX MNXR3044

4. homoserine dehydrogenase (NADPH) (HSDy), EC 1.1.1.3
   L-homoserine + NADP+ ⇌ L-Aspartate 4-semialdehyde + H+ + NADPH  (cytosol)
   Genes: ERR2221359.contigs.RAST.CDS.672
   MetaNetX MNXR3045

5. homoserine kinase (HSK), EC 2.7.1.39
   ATP + L-homoserine → ADP + H+ + O-phosphonato-L-homoserine(2-)  (cytosol)
   Genes: ERR2221359.contigs.RAST.CDS.673
   Rhea 13988; KEGG R01771; MetaNetX MNXR100737

6. Threonine Synthase (THRS), EC 4.2.3.1
   H2O + O-phosphonato-L-homoserine(2-) → phosphate + L-threonine  (cytosol)
   Genes: ERR2221359.contigs.RAST.CDS.1292
   KEGG R01466; MetaNetX MNXR104846

7. L-Threonine Deaminase (THRD_L), EC 4.3.1.19
   L-threonine → 2-Oxobutanoate + Ammonium  (cytosol)
   Genes: ERR2221359.contigs.RAST.CDS.432
   KEGG R00996; MetaNetX MNXR104714

8. 3-Phospho-D-glycerateNAD+ 2-oxidoreductase (PGCDr), EC 1.1.1.95
   3-Phospho-D-glycerate + NAD+ ⇌ 3-phosphonatooxypyruvate(3-) + H+ + NADH  (cytosol)
   Genes: ERR2221359.contigs.RAST.CDS.1941
   MetaNetX MNXR4184

9. Phosphoserine Transaminase (PSERT), EC 2.6.1.52
   3-phosphonatooxypyruvate(3-) + L-glutamate → 2-Oxoglutarate + O-Phospho-L-serine  (cytosol)
   Genes: ERR2221359.contigs.RAST.CDS.1943
   Rhea 14332; KEGG R04173; MetaNetX MNXR103225

10. Phosphoserine Phosphatase (L-Serine) (PSP_L), EC 3.1.3.3
   H2O + O-Phospho-L-serine → phosphate + L-serine  (cytosol)
   Genes: ERR2221359.contigs.RAST.CDS.1933
   Rhea 21211; KEGG R00582; MetaNetX MNXR103260

11. Glycine Hydroxymethyltransferase, Reversible (GHMT2r), EC 2.1.2.1
   L-serine + 5,6,7,8-Tetrahydrofolate ⇌ Glycine + H2O + 5,10-Methylenetetrahydrofolate  (cytosol)
   Genes: ERR2221359.contigs.RAST.CDS.533
   Rhea 15484; KEGG R00945; MetaNetX MNXR100142

Genes: ERR2221359.contigs.RAST.CDS.568, ERR2221359.contigs.RAST.CDS.580, ERR2221359.contigs.RAST.CDS.533, ERR2221359.contigs.RAST.CDS.672, ERR2221359.contigs.RAST.CDS.673, ERR2221359.contigs.RAST.CDS.1941, ERR2221359.contigs.RAST.CDS.1943, ERR2221359.contigs.RAST.CDS.1933, ERR2221359.contigs.RAST.CDS.432, ERR2221359.contigs.RAST.CDS.1292